Pathway: Bacterial secretion system - Streptococcus zhangguiae
KEGG pathway szg03070
Organism: Streptococcus zhangguiae (Prokaryotes > Bacteria > Bacilli > Streptococcus)
The steps and any description are KEGG's general ones. This genome's genes are matched to them by orthology.
Only part of this genome's gene assignments is listed here.
Class: Environmental Information Processing > Membrane transport

Genes
- secA (J5M87_01510): preprotein translocase subunit SecA [K03070; EC 7.4.2.8]
- secA2 (J5M87_03145): preprotein translocase subunit SecA [K03070; EC 7.4.2.8]
- secE (J5M87_08790): preprotein translocase subunit SecE [K03073]
- secG (J5M87_03370): preprotein translocase subunit SecG [K03075]
- secY (J5M87_00420): preprotein translocase subunit SecY [K03076]
- secY2 (J5M87_03125): preprotein translocase subunit SecY [K03076]
- ffh (J5M87_04910): signal recognition particle subunit SRP54 [K03106; EC 3.6.5.4]
- ftsY (J5M87_06985): fused signal recognition particle receptor [K03110]
- tatC (J5M87_02230): sec-independent protein translocase protein TatC [K03118]
- J5M87_09025: membrane protein insertase YidC [K03217]
